EMBL GEMs Pantoea dispersa EGD AAK13: Lipopolysaccharide Biosynthesis / Recycling
Organism: Pantoea dispersa EGD AAK13
61 reactions and 53 genes.
The model file names no subsystems; reactions are grouped by the subsystem or pathway that their identifiers have in BiGG, VMH, KEGG or MetaCyc, so a group may be only a fragment of its pathway.

- Undecaprenyl-diphospho N-acetylglucosamine-N-acetylmannosaminuronate-N-acetamido-4,6-dideoxy-D-galactose [cytosol] => Undecaprenyl-diphospho N-acetylglucosamine-N-acetylmannosaminuronate-N-acetamido-4,6-dideoxy-D-galactose [periplasm]. Enterobacterial common antigen transferase (flippase, cytoplasm to periplasm), encoded by WP_031279614.1.
- 2 Undecaprenyl-diphospho N-acetylglucosamine-N-acetylmannosaminuronate-N-acetamido-4,6-dideoxy-D-galactose => (enterobacterial common antigen)x2 undecaprenyl-diphosphate + H+ + Undecaprenyl diphosphate in the periplasm. Enterobacterial common antigen polymerase (periplasm), encoded by wzyE [WP_021506980_1] and wzzE [WP_021506989_1].
- (enterobacterial common antigen)x2 undecaprenyl-diphosphate + Undecaprenyl-diphospho N-acetylglucosamine-N-acetylmannosaminuronate-N-acetamido-4,6-dideoxy-D-galactose => (enterobacterial common antigen)x3 undecaprenyl-diphosphate + H+ + Undecaprenyl diphosphate in the periplasm. Enterobacterial common antigen polymerase (periplasm), encoded by wzyE [WP_021506980_1] and wzzE [WP_021506989_1].
- (enterobacterial common antigen)x3 undecaprenyl-diphosphate + Undecaprenyl-diphospho N-acetylglucosamine-N-acetylmannosaminuronate-N-acetamido-4,6-dideoxy-D-galactose => (enterobacterial common antigen)x4 undecaprenyl-diphosphate + H+ + Undecaprenyl diphosphate in the periplasm. Enterobacterial common antigen polymerase (periplasm), encoded by wzyE [WP_021506980_1] and wzzE [WP_021506989_1].
- Core oligosaccharide lipid A + (enterobacterial common antigen)x4 undecaprenyl-diphosphate => (enterobacterial common antigen)x4 core oligosaccharide lipid A + H+ + Undecaprenyl diphosphate in the periplasm. Enterobacterial common antigen (x4) O-antigen ligase (periplasm), encoded by WP_031279747.1.
- ATP [cytosol] + H2O [cytosol] + (enterobacterial common antigen)x4 core oligosaccharide lipid A [periplasm] => ADP [cytosol] + H+ [cytosol] + Phosphate [cytosol] + (enterobacterial common antigen)x4 core oligosaccharide lipid A [extracellular space]. Enterobacterial common antigen (x4) core oligosaccharide lipid A transport via ABC system (periplasm to extracellular), encoded by lptG [WP_021506721_1] and lptC [WP_021507740_1] and WP_021507742.1 and lptF [WP_031279533_1] and lptA [WP_031279739_1].
- Core oligosaccharide lipid A + Undecaprenyl diphosphate => Core oligosaccharide lipid A diphosphate + Undecaprenyl phosphate in the periplasm. Lipid A core kinase (periplasm), encoded by WP_031280048.1.
- ATP [cytosol] + H2O [cytosol] + Core oligosaccharide lipid A diphosphate [periplasm] => ADP [cytosol] + H+ [cytosol] + Phosphate [cytosol] + Core oligosaccharide lipid A diphosphate [extracellular space]. Core oligosaccharide lipid A diphosphate transport via ABC system (periplasm to extracellular), encoded by lptG [WP_021506721_1] and lptC [WP_021507740_1] and WP_021507742.1 and lptF [WP_031279533_1] and lptA [WP_031279739_1].
- Undecaprenyl phosphate [periplasm] => Undecaprenyl phosphate [cytosol]. Undecaprenyl phosphate transport (cytoplasm to periplasm), no gene assigned.
- Undecaprenyl phosphate + Uridine 5''-diphospho-{beta}-4-deoxy-4-formamido-L-arabinose => Undecaprenyl phosphate-4-amino-4-formyl-L-arabinose + UDP in the cytosol. Undecaprenyl phosphate-L-Ara4FN transferase, encoded by WP_021506529.1 or arnC [WP_021509379_1].
- H2O + Undecaprenyl phosphate-4-amino-4-formyl-L-arabinose => Formate + Undecaprenyl phosphate-4-amino-4-deoxy-L-arabinose in the cytosol. Undecaprenyl phosphate-L-Ara4FN formylase, encoded by WP_021509381.1.
- Undecaprenyl phosphate-4-amino-4-deoxy-L-arabinose [cytosol] => Undecaprenyl phosphate-4-amino-4-deoxy-L-arabinose [periplasm]. Transport (cytoplasm to periplasm), encoded by arnE [WP_021509383_1] and WP_021509384.1.
- Core oligosaccharide lipid A + Undecaprenyl phosphate-4-amino-4-deoxy-L-arabinose => 4-Amino-4-deoxy-L-arabinose modified core oligosaccharide lipid A + Undecaprenyl phosphate in the periplasm. 4-amino-4-deoxy-L-arabinotransferase (LPS lipid A modification, periplasmic face of membrane)), encoded by WP_021509382.1.
- ATP [cytosol] + H2O [cytosol] + 4-Amino-4-deoxy-L-arabinose modified core oligosaccharide lipid A [periplasm] => ADP [cytosol] + H+ [cytosol] + Phosphate [cytosol] + 4-Amino-4-deoxy-L-arabinose modified core oligosaccharide lipid A [extracellular space]. Arabinose modified core oligosaccharide lipid A transport via ABC system (periplasm to extracellular), encoded by lptG [WP_021506721_1] and lptC [WP_021507740_1] and WP_021507742.1 and lptF [WP_031279533_1] and lptA [WP_031279739_1].
- ATP [cytosol] + H2O [cytosol] + KDO(2)-lipid IV(A) [periplasm] => ADP [cytosol] + H+ [cytosol] + Phosphate [cytosol] + KDO(2)-lipid IV(A) [extracellular space]. KDO(2)-lipid IV A transport via ABC system (periplasm to extracellular), encoded by lptG [WP_021506721_1] and lptC [WP_021507740_1] and WP_021507742.1 and lptF [WP_031279533_1] and lptA [WP_031279739_1].
- D-Arabinose 5-phosphate + H2O + Phosphoenolpyruvate => 3-Deoxy-D-manno-octulosonate 8-phosphate + Phosphate in the cytosol. 3-deoxy -D-manno-octulosonic -acid 8-phosphate synthase (EC 2.5.1.55), encoded by kdsA [WP_021509944_1].
- H2O + 3-Deoxy-D-manno-octulosonate 8-phosphate => 3-Deoxy-D-manno-2-octulosonate + Phosphate in the cytosol. 3-deoxy-manno-octulosonate-8-phosphatase (EC 3.1.3.45), encoded by kdsC [WP_021507739_1].
- CTP + 3-Deoxy-D-manno-2-octulosonate => CMP-3-deoxy-D-manno-octulosonate + Diphosphate in the cytosol. 3-deoxy-manno-octulosonate cytidylyltransferase (EC 2.7.7.38), encoded by WP_021508340.1.
- CMP-3-deoxy-D-manno-octulosonate + 2,3,2'3'-Tetrakis(beta-hydroxymyristoyl)-D-glucosaminyl-1,6-beta-D-glucosamine 1,4'-bisphosphate => CMP + H+ + KDO-lipid IV(A) in the cytosol. 3-deoxy-D-manno-octulosonic acid transferase (EC 2.4.99.12), encoded by waaA [WP_021507071_1].
- CMP-3-deoxy-D-manno-octulosonate + KDO-lipid IV(A) => CMP + H+ + KDO(2)-lipid IV(A) in the cytosol. 3-deoxy-D-manno-octulosonic acid transferase (EC 2.4.99.13), encoded by waaA [WP_021507071_1].
- Dodecanoyl-ACP (n-C12:0ACP) + KDO(2)-lipid IV(A) => Acyl carrier protein + KDO(2)-lipid IV(A) with laurate in the cytosol. Endotoxin Synthesis (lauroyl transferase) (EC 2.3.1.241), encoded by K7H94_RS11455 [WP_021506441_1].
- (R)-3-Hydroxytetradecanoyl-[acyl-carrier protein] + UDP-N-acetyl-D-glucosamine <=> Acyl carrier protein + UDP-3-O-(3-hydroxytetradecanoyl)-N-acetylglucosamine in the cytosol. UDP-N-acetylglucosamine acyltransferase (EC 2.3.1.129), encoded by lpxA [WP_021507480_1] or (acpP [WP_010617251_1] and lpxA [WP_021507480_1]).
- H2O + UDP-3-O-(3-hydroxytetradecanoyl)-N-acetylglucosamine => Acetate + UDP-3-O-(3-hydroxytetradecanoyl)-D-glucosamine in the cytosol. UDP-3-O-acetylglucosamine deacetylase (EC 3.5.1.108), encoded by lpxC [WP_031279703_1].
- (R)-3-Hydroxytetradecanoyl-[acyl-carrier protein] + UDP-3-O-(3-hydroxytetradecanoyl)-D-glucosamine => Acyl carrier protein + H+ + UDP-2,3-bis(3-hydroxytetradecanoyl)glucosamine in the cytosol. UDP-3-O-(3-hydroxymyristoyl)glucosamine acyltransferase (EC 2.3.1.191), encoded by lpxD [WP_021507481_1].
- 2,3-Bis(3-hydroxytetradecanoyl)-beta-D-glucosaminyl 1-phosphate + UDP-2,3-bis(3-hydroxytetradecanoyl)glucosamine => H+ + Lipid A Disaccharide + UDP in the cytosol. Lipid A disaccaride synthase (EC 2.4.1.182), encoded by WP_021507479.1.
- ATP + Lipid A Disaccharide => ADP + H+ + 2,3,2'3'-Tetrakis(beta-hydroxymyristoyl)-D-glucosaminyl-1,6-beta-D-glucosamine 1,4'-bisphosphate in the cytosol. Tetraacyldisaccharide 4'kinase (EC 2.7.1.130), encoded by WP_021508342.1.
- H2O + UDP-2,3-bis(3-hydroxytetradecanoyl)glucosamine => 2 H+ + 2,3-Bis(3-hydroxytetradecanoyl)-beta-D-glucosaminyl 1-phosphate + UMP in the cytosol. UDP-sugar hydrolase (EC 3.6.1.54), encoded by WP_021508632.1 or WP_021508648.1.
- KDO(2)-lipid IV(A) with laurate + Myristoyl-ACP (n-C14:0ACP) => Acyl carrier protein + KDO(2)-lipid (A) in the cytosol. Endotoxin Synthesis (myristoyl transferase) (EC 2.3.1.243), encoded by WP_021509975.1.
- ADP-L-glycero-D-manno-heptose + KDO(2)-lipid (A) => ADP + H+ + Heptosyl-kdo2-lipidA in the cytosol. Heptosyltransferase I (LPS core synthesis) (EC 2.4), encoded by WP_021507064.1.
- ADP-L-glycero-D-manno-heptose + Heptosyl-kdo2-lipidA => ADP + H+ + Heptosyl-heptosyl-kdo2-lipidA in the cytosol. Heptosyltransferase II (LPS core synthesis) (EC 2), encoded by WP_021507063.1 or WP_031279629.1.
- ATP + Heptosyl-heptosyl-kdo2-lipidA => ADP + H+ + Phospho-heptosyl-heptosyl-kdo2-lipidA in the cytosol. LPS heptose kinase I (LPS core synthesis), no gene assigned.
- ADP-L-glycero-D-manno-heptose + Phospho-heptosyl-heptosyl-kdo2-lipidA => ADP + H+ + Heptosyl-phospho-heptosyl-heptosyl-kdo2-lipidA in the cytosol. Heptosyltransferase III (LPS core synthesis), encoded by WP_021507069.1.
- ATP + Heptosyl-phospho-heptosyl-heptosyl-kdo2-lipidA => ADP + H+ + Phospho-heptosyl-phospho-heptosyl-heptosyl-kdo2-lipidA in the cytosol. LPS heptose kinase II (LPS core synthesis), no gene assigned.
- CMP-3-deoxy-D-manno-octulosonate + Phospho-heptosyl-phospho-heptosyl-heptosyl-kdo2-lipidA => CMP + H+ + Kdo-phospho-heptosyl-phospho-heptosyl-heptosyl-kdo2-lipidA in the cytosol. 3-deoxy-D-manno-octulosonic acid transferase III (LPS core biosynthesis), no gene assigned.
- DTDP-L-rhamnose + Kdo-phospho-heptosyl-phospho-heptosyl-heptosyl-kdo2-lipidA => DTDP + H+ + Inner core oligosaccharide lipid A (E coli) in the cytosol. Rhamnosyltransferase I (LPS core biosynthesis), no gene assigned.
- Inner core oligosaccharide lipid A (E coli) + UDPglucose => Glucosyl-inner core oligosaccharide lipid A + H+ + UDP in the cytosol. Glucosyltransferase I (LPS core synthesis), encoded by WP_021507070.1.
- Glucosyl-inner core oligosaccharide lipid A + UDPglucose => Galactosyl-glucosyl-inner core oligosaccharide lipid A + H+ + UDP in the cytosol. Galactosyltransferase I (LPS core synthesis), encoded by WP_021507066.1.
- Galactosyl-glucosyl-inner core oligosaccharide lipid A + UDPglucose => Glucosyl-galactosyl-glucosyl-inner core oligosaccharide lipid A + H+ + UDP in the cytosol. Glucosyltransferase II (LPS core synthesis), encoded by WP_021507785.1.
- Glucosyl-galactosyl-glucosyl-inner core oligosaccharide lipid A + UDPglucose => Glucosyl-glucosyl-galactosyl-glucosyl-inner core oligosaccharide lipid A + H+ + UDP in the cytosol. Glucosyltransferase III (LPS core synthesis), encoded by WP_021507785.1.
- ADP-L-glycero-D-manno-heptose + Glucosyl-glucosyl-galactosyl-glucosyl-inner core oligosaccharide lipid A => ADP + Core oligosaccharide lipid A + H+ in the cytosol. Heptosyltransferase IV (LPS core synthesis) (EC 2.4.1.56), encoded by WP_021506852.1.
- ATP [cytosol] + Core oligosaccharide lipid A [cytosol] + H2O [cytosol] => ADP [cytosol] + H+ [cytosol] + Phosphate [cytosol] + Core oligosaccharide lipid A [periplasm]. Core oligosaccharide lipid A transport via ABC system (periplasm), encoded by msbA [WP_021508343_1].
- ATP [cytosol] + H2O [cytosol] + Core oligosaccharide lipid A [periplasm] => ADP [cytosol] + H+ [cytosol] + Phosphate [cytosol] + Core oligosaccharide lipid A [extracellular space]. Core oligosaccharide lipid A transport via ABC system (periplasm to extracellular), encoded by lptG [WP_021506721_1] and lptC [WP_021507740_1] and WP_021507742.1 and lptF [WP_031279533_1] and lptA [WP_031279739_1].
- Core oligosaccharide lipid A + H+ + Hexadecanoate (n-C16:0) => H2O + Hepta-acylated core oligosaccharide lipid A (E. coli) in the extracellular space. Core oligosaccharide lipid A:hexadecanoate transferase (n-C16:0) (extracellular membrane), encoded by WP_052022838.1.
- ATP [cytosol] + H2O [cytosol] + KDO(2)-lipid (A) [cytosol] => ADP [cytosol] + H+ [cytosol] + Phosphate [cytosol] + KDO(2)-lipid (A) [periplasm]. Lipid A transport via ABC system (periplasm), encoded by msbA [WP_021508343_1] or WP_031279655.1.
- ATP [cytosol] + H2O [cytosol] + KDO(2)-lipid (A) [periplasm] => ADP [cytosol] + H+ [cytosol] + Phosphate [cytosol] + KDO(2)-lipid (A) [extracellular space]. Lipid A transport via ABC system (periplasm to extracellular), encoded by lptG [WP_021506721_1] and lptC [WP_021507740_1] and WP_021507742.1 and lptF [WP_031279533_1] and lptA [WP_031279739_1].
- H+ + Hexadecanoate (n-C16:0) + KDO(2)-lipid (A) => H2O + Hepta-acylated KDO(2)-lipid (A) in the extracellular space. Lipid A:hexadecanoate transferase (n-C16:0) (extracellular membrane), encoded by WP_052022838.1.
- KDO(2)-lipid (A) + Phosphatidylethanolamine (dihexadec-9enoyl, n-C16:1) => 1,2-Diacyl-sn-glycerol (dihexadec-9-enoyl, n-C16:1) + Phosphoethanolamine KDO(2)-lipid (A) in the periplasm. Phosphoethanolamine transferase (c-C16:1), encoded by WP_021507023.1.
- ATP [cytosol] + H2O [cytosol] + Phosphoethanolamine KDO(2)-lipid (A) [periplasm] => ADP [cytosol] + H+ [cytosol] + Phosphate [cytosol] + Phosphoethanolamine KDO(2)-lipid (A) [extracellular space]. Phosphoethanolamine lipid A transport via ABC system (periplasm to extracellular), encoded by lptG [WP_021506721_1] and lptC [WP_021507740_1] and WP_021507742.1 and lptF [WP_031279533_1] and lptA [WP_031279739_1].
- KDO(2)-lipid (A) + Phosphatidylethanolamine (dioctadec-11-enoyl, n-C18:1) => 1,2-Diacyl-sn-glycerol (dioctadec-11-enoyl, n-C18:1) + Phosphoethanolamine KDO(2)-lipid (A) in the periplasm. Phosphoethanolamine transferase (c-C16:1), encoded by WP_021507023.1.
- Cis-hexadec-9-enoyl-[acyl-carrier protein] (n-C16:1) + KDO(2)-lipid IV(A) => Acyl carrier protein + KDO(2)-lipid IV(A) with palmitoleoyl in the cytosol. Endotoxin Synthesis (palmitoleoyl ACP), encoded by WP_021507097.1.
- KDO(2)-lipid IV(A) with palmitoleoyl + Myristoyl-ACP (n-C14:0ACP) => Acyl carrier protein + Cold adapted KDO(2)-lipid (A) in the cytosol. Endotoxin Synthesis (myristoyl transferase), encoded by WP_021509975.1.
- ATP [cytosol] + H2O [cytosol] + Cold adapted KDO(2)-lipid (A) [cytosol] => ADP [cytosol] + H+ [cytosol] + Phosphate [cytosol] + Cold adapted KDO(2)-lipid (A) [periplasm]. Lipid (cold) A transport via ABC system (periplasm), encoded by msbA [WP_021508343_1].
- ATP [cytosol] + H2O [cytosol] + Cold adapted KDO(2)-lipid (A) [periplasm] => ADP [cytosol] + H+ [cytosol] + Phosphate [cytosol] + Cold adapted KDO(2)-lipid (A) [extracellular space]. Cold lipid A transport via ABC system (periplasm to extracellular), encoded by lptG [WP_021506721_1] and lptC [WP_021507740_1] and WP_021507742.1 and lptF [WP_031279533_1] and lptA [WP_031279739_1].
- Sedoheptulose 7-phosphate => D-Glycero-D-manno-heptose 7-phosphate in the cytosol. Sedoheptulose 7-phosphate isomerase (EC 5.3.1.28), encoded by K7H94_RS04935 [WP_021506531_1] or lpcA [WP_021507284_1] or diaA [WP_021509716_1].
- ATP + D-Glycero-D-manno-heptose 7-phosphate => ADP + D-Glycero-D-manno-heptose 1,7-bisphosphate + H+ in the cytosol. D-glycero-D-manno-heptose 7-phosphate kinase, encoded by WP_021509618.1 or hldE [WP_021509620_1].
- D-Glycero-D-manno-heptose 1,7-bisphosphate + H2O => D-Glycero-D-manno-heptose 1-phosphate + Phosphate in the cytosol. D-glycero-D-manno-heptose 1,7-bisphosphate phosphatase, encoded by WP_021507462.1.
- ATP + D-Glycero-D-manno-heptose 1-phosphate + H+ => ADP-D-glycero-D-manno-heptose + Diphosphate in the cytosol. D-glycero-D-manno-hepose 1-phosphate adenyltransferase (EC 2.7.7.70), encoded by WP_021509618.1 or hldE [WP_021509620_1].
- ADP-D-glycero-D-manno-heptose => ADP-L-glycero-D-manno-heptose in the cytosol. ADP-D-glycero-D-manno-heptose epimerase (EC 5.1.3.20), encoded by rfaD [WP_021507062_1].
- Nicotinamide adenine dinucleotide + UDP-D-glucuronate => CO2 + Nicotinamide adenine dinucleotide - reduced + UDP-4-keto-pyranose in the cytosol. UDP-glucuronate C-4'' decarboxylase (EC 1.1.1.305), encoded by arnA [WP_021509380_1].
- L-Glutamate + UDP-4-keto-pyranose <=> 2-Oxoglutarate + Uridine 5''-diphospho-{beta}-4-deoxy-4-amino-L-arabinose in the cytosol. UDP-4''-ketopentose:UDP-4-amino-4-deoxy-L-arabinose aminotransferase (EC 2.6.1.87), encoded by WP_021509378.1 or WP_021509895.1.
- 10-Formyltetrahydrofolate + Uridine 5''-diphospho-{beta}-4-deoxy-4-amino-L-arabinose => H+ + 5,6,7,8-Tetrahydrofolate + Uridine 5''-diphospho-{beta}-4-deoxy-4-formamido-L-arabinose in the cytosol. UDP-L-Ara4N formyltransferase (EC 2.1.2.13), encoded by arnA [WP_021509380_1].

Genes: lptG, lptC, WP_021507742.1, lptF, lptA, rfaD, msbA, WP_031280048.1, WP_031279747.1, wzyE, wzzE, WP_031279614.1, K7H94_RS11455, WP_021509975.1, WP_021507097.1, WP_021507066.1, WP_021507070.1, WP_021507785.1, WP_021509618.1, hldE, WP_021507462.1, WP_021507064.1, WP_021507063.1, WP_031279629.1, WP_021507069.1, WP_021506852.1, WP_021508340.1, kdsC, kdsA, WP_021509382.1, WP_031279655.1, WP_052022838.1, WP_021507479.1, waaA, WP_021507023.1, K7H94_RS04935, lpcA, diaA, WP_021508342.1, lpxD, lpxA, acpP, arnA, WP_021509378.1, WP_021509895.1, lpxC, arnE, WP_021509384.1, WP_021509381.1, WP_021506529.1, arnC, WP_021508632.1, WP_021508648.1